# Chromatin organisation > chromatin structure > DNA bridging > linker histone (H1)

Organism: Daucus carota
Source: MapMan bin assignment (PLAZA 5.0)

Genes assigned to this bin (16):
DCAR_002352, DCAR_006647, DCAR_021495, DCAR_022283, DCAR_022284, DCAR_022285, DCAR_022286, DCAR_022287, DCAR_022288, DCAR_022289, DCAR_022290, DCAR_022291, DCAR_022293, DCAR_022294, DCAR_022295, DCAR_022296

Identifier: 12.1.2.1
Parent bin: Chromatin organisation > chromatin structure > DNA bridging
